abscisic acid biosynthesis

Organism: Oryza sativa japonica
Source: OryzaCyc PMN 17 (computationally predicted pathway/genome database)

Identifier: PWY-695
Pathway class: Abscisic Acid Biosynthesis
Linked pathways: violaxanthin -> violaxanthin, antheraxanthin and zeaxanthin interconversion; 2-cis-abscisate -> abscisic acid degradation by glucosylation

Summary:
Supporting evidence for this pathway in Oryza sativa Japonica Group: This pathway is on the list of Ubiquitous Plant Pathways (UPP) that was generated for the COMET project, which includes pathways that are thought to be present in all or most land plants. All UPP pathways are automatically imported into databases regardless of Pathologic predictions. Summary from MetaCyc: Abscisic acid (ABA) is an isoprenoid plant hormone that was initially thought to be a signaling molecule whose accumulation induces the abscission of leaves (abscission is the process by which a plant drops one or more of its parts, such as a leaf, fruit, flower or seed), hence its name. Now, however, it is known that abscission is usually regulated by ethylene, and abscisic acid is involved in the process only in a small number of plants. In most plants the accumulation of ABA appears to be a signal for other processes. In seeds, ABA plays a dual role in embryo growth during developmen. In early embryogenesis ABA prevents seed abortion and promotes embryo growth [PMID 12417697, 14716564]. In contrast, during late embryogenesis, when the hormone level increases, ABA blocks the embryo growth by counteracting the action of gibberellin to promote germination [PMID 10759503, 11124119]. In other tissues ABA-mediated signalling plays an important part in plant responses to environmental stress and plant pathogens, such as development of desiccation tolerance [PMID 10611388, 11842158, 11779861, 12221975], suppression of vivipary [PMID 10753527, 11124119, 15363412], and water stress-induced closure of stomata [PMID 11559734, 12834401]. In plants, abscisic acid is synthesized from C40 carotenoids. The C15 backbone of ABA is formed after the oxidative cleavage of 9'-cis-neoxanthin, and the final molecule is formed by two additional reactions, a dehydrogenase and an oxidoreductase, as described in this pathway [PMID 12692318, 15862093]. In some plant pathogenic fungi ABA is synthesized a different biosynthetic route that involves the direct cyclization of C15 terpenoid (sesquiterpene) [PMID 10945263, 11129578, 15618629, 15464154, 15240257].

Steps:
1. 9'-cis-neoxanthin + dioxygen => 2-cis,4-trans-xanthoxin + (3S,5R,6R)-3,5-dihydroxy-6,7-didehydro-5,6-dihydro-12'-apo-β-caroten-12'-al (EC 1.13.11.51; RXN-698)
   enzyme: 9-cis-epoxycarotenoid dioxygenase, encoded by Os04g0320100, Os12g0617400, Os02g0704000, Os07g0154100, Os12g0435200, Os08g0369800, Os06g0162550, Os04g0131800, Os09g0321200, Os08g0371608, Os03g0645900
2. 2-cis,4-trans-xanthoxin + NAD+ => (+)-cis-abscisic aldehyde + NADH + H+ (EC 1.1.1.288; 1.1.1.288-RXN)
   enzyme: xanthoxin dehydrogenase, encoded by Os03g0299200, Os07g0691600, Os03g0810800
3. (+)-cis-abscisic aldehyde + H2O + dioxygen => H+ + 2-cis-abscisate + hydrogen peroxide (EC 1.2.3.14; 1.2.3.14-RXN)
   no enzyme is linked to this step in the database

Genes (14): Os04g0320100, Os12g0617400, Os02g0704000, Os07g0154100, Os12g0435200, Os08g0369800, Os06g0162550, Os04g0131800, Os09g0321200, Os08g0371608, Os03g0645900, Os03g0299200, Os07g0691600, Os03g0810800
